Organism: Roseimicrobium ORNL1, genome GCF_011044495.1 (Verrucomicrobiota); 1 of 1 orthologous groups of one pathway present.

- Eda, 2-keto-3-deoxy-6-phosphogluconate aldolase (COG0800; EC 4.1.2.14): G5S37_RS07335 (WP_165202262.1, 231 aa), G5S37_RS17115 (WP_165205676.1, 227 aa)
  2-dehydro-3-deoxy-6-phospho-D-gluconate = D-glyceraldehyde 3-phosphate + pyruvate

Pathway or system: Entner-Doudoroff pathway.
